Tricarboxylic acid cycle in Balaeniceps rex

Class: Carbohydrate metabolism. Proteins placed by automatic annotation (unreviewed entries).

Sub-pathway: fumarate from succinate (eukaryal route)
Step 1 of 1: succinate dehydrogenase (EC 1.3.5.1). Genes: Sdhb (BALREX_R02640, A0A7L2UDI0)
  a quinone + succinate = fumarate + a quinol [RHEA:40523]

Sub-pathway: (S)-malate from fumarate
Step 1 of 1: fumarate hydratase (EC 4.2.1.2). Genes: Fh (BALREX_R09175, A0A7L2UVD7)
  (S)-malate = fumarate + H2O [RHEA:12460]

Sub-pathway: isocitrate from oxaloacetate
Step 1 of 2: citrate synthase (unknown stereospecificity) (EC 2.3.3.16); citrate (Si)-synthase (EC 2.3.3.1). Genes: Cs (BALREX_R07352, A0A7L2UP37)
  oxaloacetate + acetyl-CoA + H2O = citrate + CoA + H(+) [RHEA:16845]
Step 2 of 2: aconitate hydratase (EC 4.2.1.3). Genes: Aco2 (BALREX_R11538, A0A7L2USG4)
  citrate = D-threo-isocitrate [RHEA:10336]
